# Phototransduction - fly - Triplophysa dalaica
KEGG pathway tdw04745
Organism: Triplophysa dalaica (Eukaryotes > Animals > Fishes > Cypriniformes)
Derived from the reference map by orthology, which does not show that the pathway is active here.
Class: Organismal Systems > Sensory system

Phototransduction is the process that converts the signal of light (photons) into a change of membrane potential in photoreceptor cells. Drosophila visual signaling is initiated with the activation of rhodopsin by light. Rhodopsin is composed of a protein, opsin, covalently linked to a chromophore, 3-hydroxy-11-cis-retinal. Upon absorption of a light photon the chromophore is isomerized from the 11-cis to the all-trans configuration which induces a structural change that activates the opsin. This photoconversion activates heterotrimeric Gq protein via GTP-GDP exchange, releasing the G(alpha)q subunit. G(alpha)q activates PLC, generating InsP3 and DAG from PIP2. DAG may further release polyunsaturated fatty acids (PUFAs) via action of DAG lipase. This reaction leads to the opening of cation-selective channels (trp and trpl genes) and causes the depolarization of the photoreceptor cells. The transduction proteins rhodopsin, G(alpha)q, PLC, PKC, TRP, and TRPL are coordinated by a polymer of INAD scaffold proteins.

Interactions and regulation (reference wiring, genes placed by orthology)
Key: -> activation, -| inhibition, => induced expression, =| repressed expression, --- binding, -+- dissociation, ..> indirect effect, -/- lost interaction, ... state change.
calm3b group (calm3b, calml4b, calm3a, calml4a, calm2a, calm1b, calm1a, calm2b, 130425024 [CALM]) --- myo3a/myo3b
myo3a/myo3b --- actb2/actb1
gnaq/gng13b/gng13a -> plcb3 group (plcb3, plcb1l, plcb4a, plcb2, 130433993 [PLCB], 130436491 [PLCB])
plcb3 group -> Diacylglycerol; D-myo-Inositol 1,4,5-trisphosphate
Diacylglycerol -> prkcab
prkcab -> trpc4a/trpc4b (phosphorylation)
D-myo-Inositol 1,4,5-trisphosphate -> itpr1b/itpr1a
Arachidonate -> trpc4a/trpc4b
Calcium cation -> prkcab
Calcium cation --- calm3b group
Calcium cation ..> trpc4a/trpc4b

Genes
grk3 (130412265): beta-adrenergic-receptor kinase [K00910; EC 2.7.11.15]
calm3b (130407826): calmodulin 3b (phosphorylase kinase, delta) [K02183]
calml4b (130413745): calmodulin-like protein 4 [K02183]
130425024: calglandulin-like [K02183]
calm3a (130428321): calmodulin 3a (phosphorylase kinase, delta) [K02183]
calml4a (130430146): calmodulin-like protein 4a [K02183]
calm2a (130431483): calmodulin 2a (phosphorylase kinase, delta) [K02183]
calm1b (130434444): calmodulin-1b [K02183]
calm1a (130436471): calmodulin-1a [K02183]
calm2b (130438977): calmodulin 2b, (phosphorylase kinase, delta) isoform X1 [K02183]
prkcab (130426945): protein kinase C alpha type isoform X1 [K02677; EC 2.7.11.13]
camk2a (130407453): calcium/calmodulin-dependent protein kinase (CaM kinase) II [K04515; EC 2.7.11.17]
camk2b2 (130412000): calcium/calmodulin-dependent protein kinase (CaM kinase) II [K04515; EC 2.7.11.17]
camk2b1 (130418971): calcium/calmodulin-dependent protein kinase (CaM kinase) II [K04515; EC 2.7.11.17]
camk2d1 (130429213): calcium/calmodulin-dependent protein kinase (CaM kinase) II [K04515; EC 2.7.11.17]
camk2g2 (130431488): calcium/calmodulin-dependent protein kinase (CaM kinase) II [K04515; EC 2.7.11.17]
camk2d2 (130434419): calcium/calmodulin-dependent protein kinase (CaM kinase) II [K04515; EC 2.7.11.17]
camk2g1 (130438959): calcium/calmodulin-dependent protein kinase (CaM kinase) II [K04515; EC 2.7.11.17]
gng13b (130426536): guanine nucleotide-binding protein G(I)/G(S)/G(O) subunit gamma-13 [K04547]
gng13a (130433162): guanine nucleotide-binding protein G(I)/G(S)/G(O) subunit gamma-13 [K04547]
gnaq (130420004): guanine nucleotide-binding protein G(q) subunit alpha [K04634]
itpr1b (130410803): inositol 1,4,5-triphosphate receptor type 1 [K04958]
itpr1a (130424954): inositol 1,4,5-triphosphate receptor type 1 [K04958]
trpc4a (130411685): transient receptor potential cation channel subfamily C member 4 [K04967]
trpc4b (130428344): transient receptor potential cation channel subfamily C member 4 [K04967]
actb2 (130426126): actin, cytoplasmic 2 [K05692]
actb1 (130439243): actin, cytoplasmic 1 [K05692]
plcb3 (130418488): 1-phosphatidylinositol 4,5-bisphosphate phosphodiesterase beta-3 [K05858; EC 3.1.4.11]
130433993: LOW QUALITY PROTEIN: 1-phosphatidylinositol 4,5-bisphosphate phosphodiesterase beta-4-like [K05858; EC 3.1.4.11]
plcb1l (130434015): 1-phosphatidylinositol 4,5-bisphosphate phosphodiesterase beta-1 isoform X1 [K05858; EC 3.1.4.11]
130436491: 1-phosphatidylinositol 4,5-bisphosphate phosphodiesterase beta-1 [K05858; EC 3.1.4.11]
plcb4a (130436492): 1-phosphatidylinositol 4,5-bisphosphate phosphodiesterase beta-4 isoform X1 [K05858; EC 3.1.4.11]
plcb2 (130436799): 1-phosphatidylinositol 4,5-bisphosphate phosphodiesterase beta-2 [K05858; EC 3.1.4.11]
myo3a (130413260): myosin III [K08834; EC 2.7.11.1]
myo3b (130427533): myosin III [K08834; EC 2.7.11.1]
dagla (130418912): sn1-specific diacylglycerol lipase [K13806; EC 3.1.1.116]
daglb (130438863): sn1-specific diacylglycerol lipase [K13806; EC 3.1.1.116]
130407621: serine/threonine-protein phosphatase with EF-hands [K13807; EC 3.1.3.16]
ppef1 (130410765): serine/threonine-protein phosphatase with EF-hands [K13807; EC 3.1.3.16]
ppef2a (130419498): serine/threonine-protein phosphatase with EF-hands [K13807; EC 3.1.3.16]
